# Steroid degradation - Pseudomonas silesiensis
KEGG pathway psil00984
Organism: Pseudomonas silesiensis (Prokaryotes > Bacteria > other Gammaproteobacteria > Pseudomonas)
Genes are placed on KEGG's reference pathway by orthology. The organism may not use every step.
Class: Metabolism > Xenobiotics biodegradation and metabolism

Reactions:
- Androstenedione => Androsta-1,4-diene-3,17-dione. Androstenedione + Acceptor <=> Androsta-1,4-diene-3,17-dione + Reduced acceptor (R09884, EC 1.3.99.4). Catalysed by 3-oxosteroid 1-dehydrogenase: PMA3_11570.
- Androsta-1,4-diene-3,17-dione => 9alpha-Hydroxyandrosta-1,4-diene-3,17-dione. Androsta-1,4-diene-3,17-dione + 2 Reduced ferredoxin + 2 H+ + Oxygen <=> 9alpha-Hydroxyandrosta-1,4-diene-3,17-dione + 2 Oxidized ferredoxin + H2O (R09860, EC 1.14.15.30). Catalysed by 3-ketosteroid 9alpha-monooxygenase subunit A: PMA3_11875; 3-ketosteroid 9alpha-monooxygenase subunit B: PMA3_11750.
- 3-Hydroxy-9,10-secoandrosta-1,3,5(10)-triene-9,17-dione => 3,4-Dihydroxy-9,10-secoandrosta-1,3,5(10)-triene-9,17-dione. 3-Hydroxy-9,10-secoandrosta-1,3,5(10)-triene-9,17-dione + Reduced FMN + Oxygen <=> 3,4-Dihydroxy-9,10-secoandrosta-1,3,5(10)-triene-9,17-dione + FMN + H2O (R09819, EC 1.14.14.12). Catalysed by 3-hydroxy-9,10-secoandrosta-1,3,5(10)-triene-9,17-dione monooxygenase: PMA3_11745, PMA3_18100; 3-hydroxy-9,10-secoandrosta-1,3,5(10)-triene-9,17-dione monooxygenase reductase component: PMA3_11555, PMA3_11185.
- 3,4-Dihydroxy-9,10-secoandrosta-1,3,5(10)-triene-9,17-dione => 3-Hydroxy-5,9,17-trioxo-4,5:9,10-disecoandrosta-1(10),2-dien-4-oate. 3,4-Dihydroxy-9,10-secoandrosta-1,3,5(10)-triene-9,17-dione + Oxygen <=> 3-Hydroxy-5,9,17-trioxo-4,5:9,10-disecoandrosta-1(10),2-dien-4-oate (R04597, EC 1.13.11.25). Catalysed by 3,4-dihydroxy-9,10-secoandrosta-1,3,5(10)-triene-9,17-dione 4,5-dioxygenase: PMA3_11800.
- 3-Hydroxy-5,9,17-trioxo-4,5:9,10-disecoandrosta-1(10),2-dien-4-oate => 3-[(3aS,4S,7aS)-7a-Methyl-1,5-dioxo-octahydro-1H-inden-4-yl]propanoate. 3-Hydroxy-5,9,17-trioxo-4,5:9,10-disecoandrosta-1(10),2-dien-4-oate + H2O <=> 3-[(3aS,4S,7aS)-7a-Methyl-1,5-dioxo-octahydro-1H-inden-4-yl]propanoate + (2Z,4Z)-2-Hydroxyhexa-2,4-dienoate (R09883, EC 3.7.1.17). Catalysed by 4,5:9,10-diseco-3-hydroxy-5,9,17-trioxoandrosta-1(10),2-diene-4-oate hydrolase: PMA3_11770.
- 3-[(3aS,4S,7aS)-7a-Methyl-1,5-dioxo-octahydro-1H-inden-4-yl]propanoate => 3-[(3aS,4S,7aS)-7a-Methyl-1,5-dioxo-octahydro-1H-inden-4-yl]propanoyl-CoA. ATP + 3-[(3aS,4S,7aS)-7a-Methyl-1,5-dioxo-octahydro-1H-inden-4-yl]propanoate + CoA <=> AMP + Diphosphate + 3-[(3aS,4S,7aS)-7a-Methyl-1,5-dioxo-octahydro-1H-inden-4-yl]propanoyl-CoA (R10769, EC 6.2.1.41). Catalysed by HIP---CoA ligase: PMA3_11755.
- Testosterone => Androstenedione. Testosterone + NAD+ <=> Androstenedione + NADH + H+ (R01836, EC 1.1.1.51). Catalysed by 3(or 17)beta-hydroxysteroid dehydrogenase: PMA3_11580.
- Testosterone => Androstenedione. Testosterone + NADP+ <=> Androstenedione + NADPH + H+ (R01838, EC 1.1.1.51). Catalysed by 3(or 17)beta-hydroxysteroid dehydrogenase: PMA3_11580.
- Epiandrosterone => 5alpha-Androstane-3,17-dione. Epiandrosterone + NAD+ <=> 5alpha-Androstane-3,17-dione + NADH + H+ (R09956, EC 1.1.1.51). Catalysed by 3(or 17)beta-hydroxysteroid dehydrogenase: PMA3_11580.
- 5alpha-Androstane-3,17-dione => Androstenedione. 5alpha-Androstane-3,17-dione + Acceptor <=> Androstenedione + Reduced acceptor (R01834, EC 1.3.99.5). Catalysed by 3-oxo-5alpha-steroid 4-dehydrogenase: PMA3_11575.
- Dehydroepiandrosterone => 5-Androstene-3,17-dione. Dehydroepiandrosterone + NAD+ <=> 5-Androstene-3,17-dione + NADH + H+ (R09957, EC 1.1.1.51). Catalysed by 3(or 17)beta-hydroxysteroid dehydrogenase: PMA3_11580.
